Carbapenem biosynthesis - Micrococcus porci
KEGG pathway mpor00332
Organism: Micrococcus porci (Prokaryotes > Bacteria > Actinomycetota > Micrococcus)
Genes are placed on KEGG's reference pathway by orthology. The organism may not use every step.
Class: Metabolism > Biosynthesis of other secondary metabolites

## Reactions
L-Glutamate => L-Glutamyl 5-phosphate. ATP + L-Glutamate <=> ADP + L-Glutamyl 5-phosphate (R00239, EC 2.7.2.11). Catalysed by glutamate 5-kinase: proB (KW076_09120).
L-Glutamyl 5-phosphate => L-Glutamate 5-semialdehyde. L-Glutamate 5-semialdehyde + Orthophosphate + NADP+ <=> L-Glutamyl 5-phosphate + NADPH + H+ (R03313, EC 1.2.1.41). Catalysed by glutamate-5-semialdehyde dehydrogenase: KW076_09115.
